Heme O biosynthesis in Paenibacillus monticola

Class: Porphyrin-containing compound metabolism. Proteins placed by automatic annotation (unreviewed entries).

Sub-pathway: heme O from protoheme
Step 1 of 1: heme o synthase (EC 2.5.1.141). Genes: cyoE (GJB61_26420, A0A7X2HAE4)
  heme b + (2E,6E)-farnesyl diphosphate + H2O = Fe(II)-heme o + diphosphate [RHEA:28070]
